Pathway: Pentose and glucuronate interconversions - Corynebacterium glutamicum ATCC 13032 (Bielefeld)
KEGG pathway cgb00040
Organism: Corynebacterium glutamicum ATCC 13032 (Bielefeld) (Prokaryotes > Bacteria > Actinomycetota > Corynebacterium)
Projected from a reference pathway through KEGG orthologs, so not all of it need apply to this organism.
Class: Metabolism > Carbohydrate metabolism

[Reactions]
UDP-glucose <=> UDP-glucuronate. UDP-glucose + H2O + 2 NAD+ <=> UDP-glucuronate + 2 NADH + 2 H+ (R00286, EC 1.1.1.22). Catalysed by UDPglucose 6-dehydrogenase: udgA2 (cg3154), udgA1 (cg0435).
D-Xylulose <=> D-Xylulose 5-phosphate. ATP + D-Xylulose <=> ADP + D-Xylulose 5-phosphate (R01639, EC 2.7.1.17). Catalysed by xylulokinase: xylB (cg0147).
D-Glucose 1-phosphate => UDP-glucose. UTP + D-Glucose 1-phosphate <=> Diphosphate + UDP-glucose (R00289, EC 2.7.7.9). Catalysed by UTP--glucose-1-phosphate uridylyltransferase: galU2 (cg0442), galU1 (cg1004).
D-Glucuronate <=> D-Fructuronate (R01482, EC 5.3.1.12). Catalysed by glucuronate isomerase: uxaC (cg2731).
D-Galacturonate <=> D-Tagaturonate (R01983, EC 5.3.1.12). Catalysed by glucuronate isomerase: uxaC.
2,5-Dioxopentanoate => 2-Oxoglutarate. 2,5-Dioxopentanoate + NADP+ + H2O <=> 2-Oxoglutarate + NADPH + H+ (R00264, EC 1.2.1.26). Catalysed by 2,5-dioxopentanoate dehydrogenase: cg0535.
D-Ribulose 5-phosphate <=> D-Xylulose 5-phosphate (R01529, EC 5.1.3.1). Catalysed by ribulose-phosphate 3-epimerase: rpe (cg1801).
